Estrogen biosynthesis in Rhinopithecus bieti

Class: Steroid biosynthesis. Proteins placed by automatic annotation (unreviewed entries).

Member: 17beta-estradiol 17-dehydrogenase (EC 1.1.1.62). Genes: ENSRBIG00000030971.1 (A0A2K6KR96)
  17beta-estradiol + NADP(+) = estrone + NADPH + H(+) [RHEA:24616]
  17beta-estradiol + NAD(+) = estrone + NADH + H(+) [RHEA:24612]
